Cell cycle organisation > cytokinesis > preprophase microtubule organization > microtubule-based motor protein (Kinesin-14)
Carpinus fangiana, MapMan bin assignment (PLAZA 5.0)

Identifier: 13.4.1.6
Parent bin: Cell cycle organisation > cytokinesis > preprophase microtubule organization

Genes assigned to this bin (3):
- Cfa006990
- Cfa016410
- Cfa020436
